One subsystem of EMBL GEMs Nitrincola lacisaponensis 4CA, a genome-scale metabolic model of Nitrincola lacisaponensis 4CA: 4 reactions and 6 genes.
The model file names no subsystems; reactions are grouped by the subsystem or pathway that their identifiers have in BiGG, VMH, KEGG or MetaCyc, so a group may be only a fragment of its pathway.

- Glycolate + O2 => Glyoxylate + Hydrogen peroxide in the cytosol. Glycolate oxidase (EC 1.1.3.15), encoded by WP_036546228.1 or (WP_036543734.1 and WP_036543735.1 and WP_084154364.1).
- Glyoxylate + H2O + Nicotinamide adenine dinucleotide => 2 H+ + Nicotinamide adenine dinucleotide - reduced + Oxalate in the cytosol. Glyoxylate oxidase, encoded by WP_036549067.1.
- Glyoxylate + H2O + O2 => H+ + Hydrogen peroxide + Oxalate in the cytosol. Glyoxylate dehydrogenase (EC 1.2.3.5), encoded by WP_036545028.1.
- Glyoxylate + L-Serine <=> Glycine + Hydroxypyruvate in the cytosol. Serine-glyoxilate aminotransferase (EC 2.6.1.45), no gene assigned.

Subsystem: Glyoxylate and dicarboxylate metabolism